# Vesicle trafficking > multi-pathway trafficking regulation > clathrin coated vesicle (CCV) machinery > AP-5 cargo adaptor complex

Organism: Cucumis sativus
Source: MapMan bin assignment (MapMan store resource 536)

Vesicle trafficking > multi-pathway trafficking regulation > clathrin coated vesicle (CCV) machinery > AP-5 cargo adaptor complex > large subunit zeta (AP5Z) (1):
csav3_1g044730

Vesicle trafficking > multi-pathway trafficking regulation > clathrin coated vesicle (CCV) machinery > AP-5 cargo adaptor complex > large subunit beta (AP5B) (1):
csav3_5g017560

Vesicle trafficking > multi-pathway trafficking regulation > clathrin coated vesicle (CCV) machinery > AP-5 cargo adaptor complex > medium subunit mu (AP5M) (1):
csav3_6g005500

Identifier: 22.5.1.6
Parent bin: Vesicle trafficking > multi-pathway trafficking regulation > clathrin coated vesicle (CCV) machinery
Child terms with annotated genes: Vesicle trafficking > multi-pathway trafficking regulation > clathrin coated vesicle (CCV) machinery > AP-5 cargo adaptor complex > large subunit zeta (AP5Z) (1); Vesicle trafficking > multi-pathway trafficking regulation > clathrin coated vesicle (CCV) machinery > AP-5 cargo adaptor complex > large subunit beta (AP5B) (1); Vesicle trafficking > multi-pathway trafficking regulation > clathrin coated vesicle (CCV) machinery > AP-5 cargo adaptor complex > medium subunit mu (AP5M) (1)
